Pyruvate metabolism - Pseudomonas taiwanensis
KEGG pathway ptai00620
Organism: Pseudomonas taiwanensis (Prokaryotes > Bacteria > other Gammaproteobacteria > Pseudomonas)
Derived from the reference map by orthology, which does not show that the pathway is active here.
Class: Metabolism > Carbohydrate metabolism

Pyruvate oxidation, pyruvate => acetyl-CoA (module M00307, complete in this genome)
(1) Pyruvate + Thiamin diphosphate => 2-(alpha-Hydroxyethyl)thiamine diphosphate. Pyruvate + Thiamin diphosphate <=> 2-(alpha-Hydroxyethyl)thiamine diphosphate + CO2 (R00014, EC 1.2.4.1). Catalysed by pyruvate dehydrogenase E1 component: aceE (ICN73_04820).
(2) 2-(alpha-Hydroxyethyl)thiamine diphosphate + Enzyme N6-(lipoyl)lysine <=> [Dihydrolipoyllysine-residue acetyltransferase] S-acetyldihydrolipoyllysine + Thiamin diphosphate (R03270, EC 1.2.4.1). Catalysed by pyruvate dehydrogenase E1 component: aceE.
(3) [Dihydrolipoyllysine-residue acetyltransferase] S-acetyldihydrolipoyllysine <=> Acetyl-CoA + Enzyme N6-(dihydrolipoyl)lysine. Acetyl-CoA + Enzyme N6-(dihydrolipoyl)lysine <=> CoA + [Dihydrolipoyllysine-residue acetyltransferase] S-acetyldihydrolipoyllysine (R02569, EC 2.3.1.12). Catalysed by pyruvate dehydrogenase E2 component (dihydrolipoyllysine-residue acetyltransferase): ICN73_03695, aceF (ICN73_04825).
  Alternative to steps 1-3: Pyruvate => Acetyl-CoA. Pyruvate + CoA + NAD+ <=> Acetyl-CoA + CO2 + NADH + H+ (R00209, EC 1.2.1.104). Catalysed by pyruvate dehydrogenase E1 component: aceE; dihydrolipoyl dehydrogenase: lpdA (ICN73_24380), lpdA (ICN73_25475), lpdA (ICN73_06590); pyruvate dehydrogenase E2 component (dihydrolipoyllysine-residue acetyltransferase): ICN73_03695, aceF.
(4) Enzyme N6-(dihydrolipoyl)lysine <=> Enzyme N6-(lipoyl)lysine. Enzyme N6-(dihydrolipoyl)lysine + NAD+ <=> Enzyme N6-(lipoyl)lysine + NADH + H+ (R07618, EC 1.8.1.4). Catalysed by dihydrolipoyl dehydrogenase: lpdA.

CAM (Crassulacean acid metabolism), dark (module M00168, complete in this genome)
(1) Phosphoenolpyruvate + CO2 => Oxaloacetate. Orthophosphate + Oxaloacetate <=> H2O + Phosphoenolpyruvate + CO2 (R00345, EC 4.1.1.31). Catalysed by phosphoenolpyruvate carboxylase: ppc (ICN73_12040).
(2) Oxaloacetate <=> (S)-Malate. (S)-Malate + NAD+ <=> Oxaloacetate + NADH + H+ (R00342, EC 1.1.1.37). Catalysed by malate dehydrogenase: ICN73_03150.

Further reactions
  (S)-Malate <=> Pyruvate + CO2. (S)-Malate + NADP+ <=> Pyruvate + CO2 + NADPH + H+ (R00216, EC 1.1.1.40). Catalysed by malate dehydrogenase (oxaloacetate-decarboxylating)(NADP+): ICN73_08235.
  Acetyl-CoA <=> Acetyl phosphate. Acetyl-CoA + Orthophosphate <=> CoA + Acetyl phosphate (R00230, EC 2.3.1.8). Catalysed by phosphate acetyltransferase: pta (ICN73_02570).
  Pyruvate <=> Phosphoenolpyruvate. ATP + Pyruvate + H2O <=> AMP + Phosphoenolpyruvate + Orthophosphate (R00199, EC 2.7.9.2). Catalysed by pyruvate, water dikinase: ppsA (ICN73_14600).
  Phosphoenolpyruvate => Pyruvate. ATP + Pyruvate <=> ADP + Phosphoenolpyruvate (R00200, EC 2.7.1.40). Catalysed by pyruvate kinase: pyk (ICN73_23485), pyk (ICN73_24895), pyk (ICN73_11320).
  Acetate <=> Acetyl adenylate. ATP + Acetate <=> Diphosphate + Acetyl adenylate (R00316, EC 6.2.1.1). Catalysed by acetyl-CoA synthetase: acs (ICN73_25620), acs (ICN73_10275), ICN73_15270.
  Acetyl adenylate <=> Acetyl-CoA. Acetyl adenylate + CoA <=> AMP + Acetyl-CoA (R00236, EC 6.2.1.1). Catalysed by acetyl-CoA synthetase: acs, ICN73_15270.
  Acetyl-CoA => Acetoacetyl-CoA. 2 Acetyl-CoA <=> CoA + Acetoacetyl-CoA (R00238, EC 2.3.1.9). Catalysed by acetyl-CoA C-acetyltransferase: ICN73_22620, ICN73_03550, ICN73_10645, ICN73_14440, ICN73_15280.
  Acetyl-CoA => (S)-Malate. (S)-Malate + CoA <=> Acetyl-CoA + H2O + Glyoxylate (R00472, EC 2.3.3.9). Catalysed by malate synthase: ICN73_04730.
  Pyruvate => Oxaloacetate. ATP + Pyruvate + HCO3- <=> ADP + Orthophosphate + Oxaloacetate (R00344, EC 6.4.1.1). Catalysed by pyruvate carboxylase subunit A: ICN73_06685; pyruvate carboxylase subunit B: oadA (ICN73_06690).
  Oxaloacetate => Pyruvate. Oxaloacetate <=> Pyruvate + CO2 (R00217, EC 4.1.1.112). Catalysed by oxaloacetate decarboxylase: ICN73_11455.
  Pyruvate => Acetate. Pyruvate + Ubiquinone + H2O <=> Acetate + Ubiquinol + CO2 (R03145, EC 1.2.5.1). Catalysed by pyruvate dehydrogenase (quinone): ICN73_19245.
  Acetate <=> Acetyl-CoA. Succinyl-CoA + Acetate <=> Acetyl-CoA + Succinate (R10343, EC 2.8.3.18). Catalysed by succinyl-CoA:acetate CoA-transferase: ICN73_05860.
  Acetyl-CoA => Malonyl-CoA. ATP + Acetyl-CoA + HCO3- <=> ADP + Orthophosphate + Malonyl-CoA (R00742, EC 6.4.1.2). Catalysed by acetyl-CoA carboxylase, biotin carboxylase subunit: accC (ICN73_03670); acetyl-CoA carboxylase carboxyl transferase subunit alpha: ICN73_12265; acetyl-CoA carboxylase carboxyl transferase subunit beta: ICN73_14050; acetyl-CoA carboxylase biotin carboxyl carrier protein: ICN73_03665.
  Acetyl-CoA => alpha-Isopropylmalate. alpha-Isopropylmalate + CoA <=> Acetyl-CoA + 3-Methyl-2-oxobutanoic acid + H2O (R01213, EC 2.3.3.13). Catalysed by 2-isopropylmalate synthase: leuA (ICN73_01265).
  (R)-Lactate => Pyruvate. (R)-Lactate + Acceptor <=> Pyruvate + Reduced acceptor (R00297, EC 1.1.99.6). Catalysed by D-lactate dehydrogenase: ICN73_10085.
  (R)-Lactate <=> Pyruvate. (R)-Lactate + NAD+ <=> Pyruvate + NADH + H+ (R00704, EC 1.1.1.28). Catalysed by D-lactate dehydrogenase: ICN73_12470.
  Oxaloacetate <=> Phosphoenolpyruvate. ATP + Oxaloacetate <=> ADP + Phosphoenolpyruvate + CO2 (R00341, EC 4.1.1.49). Catalysed by phosphoenolpyruvate carboxykinase (ATP): ICN73_05340.
  Phosphoenolpyruvate => Pyruvate. Nucleoside triphosphate + Pyruvate <=> NDP + Phosphoenolpyruvate (R02320, EC 2.7.1.40). Catalysed by pyruvate kinase: pyk.
  (S)-Malate <=> Fumarate. (S)-Malate <=> Fumarate + H2O (R01082, EC 4.2.1.2). Catalysed by fumarate hydratase, class I: ICN73_01905; fumarate hydratase, class II: ICN73_01670, ICN73_13025.
  (S)-Malate <=> Oxaloacetate. (S)-Malate + FAD <=> Oxaloacetate + FADH2 (R01257, EC 1.1.5.4). Catalysed by malate dehydrogenase (quinone): mqo (ICN73_20875), mqo (ICN73_00120), mqo (ICN73_02675).
  (S)-Lactate => Pyruvate. (S)-Lactate + 2 Ferricytochrome c <=> Pyruvate + 2 Ferrocytochrome c + 2 H+ (R00196, EC 1.1.2.3). Catalysed by L-lactate dehydrogenase (cytochrome): lldD (ICN73_10090).
  Ethanol <=> Acetaldehyde. Ethanol + NADP+ <=> Acetaldehyde + NADPH + H+ (R00746, EC 1.1.1.2). Catalysed by alcohol dehydrogenase (NADP+): ICN73_16205.
  Acetaldehyde <=> Acetate. Acetaldehyde + NAD+ + H2O <=> Acetate + NADH + H+ (R00710, EC 1.2.1.3). Catalysed by aldehyde dehydrogenase (NAD+): ICN73_17055, ICN73_22450.
  Acetaldehyde <=> Acetate. Acetaldehyde + NADP+ + H2O <=> Acetate + NADPH + H+ (R00711, EC 1.2.1.-). Catalysed by aldehyde dehydrogenase: ICN73_21940, ICN73_03735.
  Ethanol <=> Acetaldehyde. Ethanol + NAD+ <=> Acetaldehyde + NADH + H+ (R00754, EC 1.1.1.1). Catalysed by S-(hydroxymethyl)glutathione dehydrogenase / alcohol dehydrogenase: ICN73_12305; alcohol dehydrogenase, propanol-preferring: adhP (ICN73_22980).
  (R)-S-Lactoylglutathione => (R)-Lactate. (R)-S-Lactoylglutathione + H2O <=> Glutathione + (R)-Lactate (R01736, EC 3.1.2.6). Catalysed by hydroxyacylglutathione hydrolase: gloB (ICN73_24110), ICN73_02580.
  (R)-S-Lactoylglutathione <=> Methylglyoxal. (R)-S-Lactoylglutathione <=> Glutathione + Methylglyoxal (R02530, EC 4.4.1.5). Catalysed by lactoylglutathione lyase: gloA (ICN73_22680).
  Ethanol <=> Acetaldehyde. Ethanol + 2 Ferricytochrome c <=> 2 Ferrocytochrome c + Acetaldehyde + 2 H+ (R05198, EC 1.1.2.8). Catalysed by alcohol dehydrogenase (cytochrome c): ICN73_21945, ICN73_21970.
  Ethanol => Acetaldehyde. Ethanol + Ubiquinone <=> Acetaldehyde + Ubiquinol (R09479, EC 1.1.5.5). Catalysed by alcohol dehydrogenase (quinone), cytochrome c subunit: ICN73_19005, ICN73_22120.

Other genes on the map
  ICN73_10825: D-glycerate dehydrogenase [K00090; EC 1.1.1.79, 1.1.1.81, 1.1.1.215]

Compounds on the reference map, across all species
Pyruvate; Acetyl-CoA; Acetate; Oxaloacetate; Succinate; Formate; Thiamin diphosphate; Phosphoenolpyruvate; Malonyl-CoA; Acetaldehyde; Fumarate; (S)-Malate; (S)-Lactate; Acetyl phosphate; (R)-Lactate; Acetoacetyl-CoA; (S)-Lactaldehyde; Ethanol; Methylglyoxal; (R)-Lactaldehyde; (R)-2-Hydroxybutane-1,2,4-tricarboxylate; (R)-2-Ethylmalate; alpha-Isopropylmalate; Acetylenedicarboxylate; (R)-S-Lactoylglutathione; 2-Hydroxyethylenedicarboxylate; 2-(alpha-Hydroxyethyl)thiamine diphosphate; Acetyl adenylate; 2-Propylmalate; Enzyme N6-(lipoyl)lysine; Enzyme N6-(dihydrolipoyl)lysine; [Dihydrolipoyllysine-residue acetyltransferase] S-acetyldihydrolipoyllysine

Modules complete in this genome
  CAM (Crassulacean acid metabolism), dark (M00168)
  Pyruvate oxidation, pyruvate => acetyl-CoA (M00307)

Related pathways
  Glycolysis / Gluconeogenesis; Citrate cycle (TCA cycle); Fatty acid biosynthesis; Alanine, aspartate and glutamate metabolism; Glycine, serine and threonine metabolism; Valine, leucine and isoleucine biosynthesis; Lysine biosynthesis; Glyoxylate and dicarboxylate metabolism; Propanoate metabolism; Butanoate metabolism; Nicotinate and nicotinamide metabolism
